AMZ2
Organism: Homo sapiens
Evidence: text mining, prediction, high-throughput screens or automatic expansion of pathway diagrams; not curated as such by hand
Identifier: Q86W34
Protein name: Archaemetzincin-2

Text-mined or predicted regulation:
ESR1 (Estrogen receptor) regulates transcription of AMZ2 [HTRIdb, PAZAR, DoRothEA confidence D; PMID 18414489]
Transcription factors without a cited paper, each regulates transcription of AMZ2: CEBPA, CTCF, E2F4, EGR1, ETS1, FOS, FOXA1, FOXP1, GATA3, HNF4A, MITF, RUNX1, SPI1, TAL1, TFAP2C [PAZAR, DoRothEA confidence D]; MYC, NRF1 [ENCODE-proximal]